Clusters of the STRING functional association network
Organism: Segatella bryantii
Each line gives the genes, then the name.

SEA02412.1, SEA02443.1, SEA21196.1, SEA47331.1, SEA47356.1, SEA47398.1 -> Mixed, incl. Putative binding domain, N-terminal, and Carboxypeptidase regulatory-like domain
SEA08814.1, SEA08844.1, SEA08871.1, SEA08904.1, SEA08932.1, SEA08965.1 -> Mixed, incl. Chromosome condensation, and DNA restriction-modification system
SDZ77869.1, SDZ77892.1, SDZ78248.1, SDZ78793.1, SDZ78991.1, SDZ79030.1, SDZ79052.1, SDZ80217.1, galK, SDZ80279.1, SDZ80298.1, SDZ80316.1, SDZ80338.1, araA, SDZ80381.1, SDZ80762.1, SDZ74727.1, SDZ85380.1, SEA05443.1, SEA11520.1, SEA21081.1, SEA30369.1, SEA26957.1, SEA27474.1, SEA38302.1, SEA45217.1, SEA45804.1, SEA59569.1, SEA58723.1, SEA58816.1, SEA58843.1, SEA58864.1, SEA63127.1, SEA65510.1 -> Galactose metabolism, and Sulfuric ester hydrolase activity
SDZ78248.1, SDZ78793.1, SDZ80217.1, galK, SDZ80279.1, SDZ80298.1, SDZ80316.1, SDZ80338.1, araA, SDZ80381.1, SDZ74727.1, SDZ85380.1, SEA05443.1, SEA11520.1, SEA21081.1, SEA30369.1, SEA26957.1, SEA27474.1, SEA38302.1, SEA59569.1, SEA63127.1, SEA65510.1 -> Galactose metabolism, and Arabinose catabolism
SDZ78248.1, SDZ80217.1, galK, SDZ80279.1, SDZ74727.1, SDZ85380.1, SEA05443.1, SEA11520.1, SEA21081.1, SEA30369.1, SEA26957.1, SEA27474.1, SEA38302.1, SEA63127.1 -> Glycosyl hydrolases family 2, and Galactose metabolic process
SDZ80217.1, galK, SDZ80279.1, SDZ74727.1, SDZ85380.1, SEA05443.1, SEA30369.1, SEA27474.1 -> Aldose 1-epimerase, and Glycoside hydrolase, family 2
SDZ80298.1, SDZ80316.1, SDZ80338.1, araA, SDZ80381.1 -> Mixed, incl. Arabinose catabolism, and Ascorbate and aldarate metabolism
SDZ80515.1, miaA, miaA-2, pnp, pcnA -> IPP transferase, and RNA 3-end processing
SDZ80762.1, SEA45804.1, SEA58723.1, SEA58816.1, SEA58843.1, SEA58864.1 -> Sulfatase, conserved site, and 4Fe4S-binding SPASM domain
SDZ76262.1, glgB, amyA, SDZ85398.1, SDZ85445.1, SDZ98159.1, SDZ98192.1, SDZ98222.1, SEA08265.1, SEA11297.1, SEA11324.1, SEA11408.1, SEA21882.1, SEA15329.1, malP, SEA29692.1, SEA29849.1, SEA29865.1, malQ, susB, pulA, SEA29980.1, SEA30344.1, SEA38692.1, SEA38725.1, SEA35238.1, SEA63038.1, SEA65472.1 -> Starch and sucrose metabolism, and Alkaline-phosphatase-like, core domain superfamily
SDZ76262.1, glgB, amyA, SDZ85398.1, SDZ85445.1, SDZ98159.1, SDZ98192.1, SDZ98222.1, SEA08265.1, SEA21882.1, SEA15329.1, malP, SEA29692.1, SEA29849.1, SEA29865.1, malQ, susB, pulA, SEA29980.1, SEA30344.1, SEA35238.1, SEA63038.1, SEA65472.1 -> Starch and sucrose metabolism
glgB, amyA, SDZ98159.1, SDZ98192.1, SDZ98222.1, SEA21882.1, SEA15329.1, malP, SEA29692.1, SEA29849.1, SEA29865.1, malQ, susB, pulA, SEA29980.1 -> Mixed, incl. Glycogen metabolic process, and Glycosyl hydrolase, family 13, catalytic domain
glgB, SDZ98159.1, SDZ98192.1, SDZ98222.1, SEA21882.1, SEA15329.1, malP -> Glycogen metabolic process, and Starch synthase catalytic domain
SEA29692.1, malQ, susB, pulA, SEA29980.1 -> Glycosyl hydrolase, family 13, catalytic domain, and 4-alpha-glucanotransferase activity
SDZ76262.1, SEA08265.1, SEA30344.1, SEA63038.1, SEA65472.1 -> Fibronectin type III-like domain, and Alpha-glucosidase, N-terminal
SDZ76601.1, SDZ76618.1, SDZ76654.1, SDZ81430.1, pepP, SDZ81474.1, SDZ86738.1, dacB, SDZ86779.1, sppA, SEA00751.1, SEA00780.1, SEA17808.1, SEA17832.1, SEA19663.1, SEA19696.1, SEA19724.1, SEA19747.1, SEA19773.1, SEA19831.1, SEA21251.1, SEA22120.1, SEA22149.1, SEA22175.1, SEA17106.1, SEA36234.1, SEA36266.1, SEA36296.1, SEA36317.1, SEA36345.1, SEA36372.1, SEA36399.1, SEA57263.1, SEA57042.1, SEA57062.1, SEA57079.1, SEA57102.1, SEA58609.1, SEA58629.1, pep -> Mixed, incl. Serine hydrolase activity, and Papain-like cysteine peptidase superfamily
SDZ76601.1, SDZ76618.1, SDZ76654.1, SDZ81430.1, pepP, SDZ81474.1, SDZ86738.1, dacB, SDZ86779.1, SEA17808.1, SEA17832.1, SEA21251.1, SEA22120.1, SEA22149.1, SEA22175.1, SEA17106.1, SEA36234.1, SEA36266.1, SEA36296.1, SEA36317.1, SEA36345.1, SEA36372.1, SEA36399.1, SEA57042.1, SEA57062.1, SEA57079.1, SEA57102.1 -> Mixed, incl. Serine-type exopeptidase activity, and Papain-like cysteine peptidase superfamily
SDZ81430.1, pepP, SDZ81474.1, SDZ86738.1, dacB, SDZ86779.1, SEA17808.1, SEA17832.1, SEA21251.1, SEA22120.1, SEA22149.1, SEA22175.1, SEA17106.1, SEA57042.1, SEA57062.1, SEA57079.1, SEA57102.1 -> Mixed, incl. D-Ala-D-Ala carboxypeptidase 3 (S13) family, and Papain-like cysteine peptidase superfamily
SDZ81430.1, pepP, SDZ81474.1, SEA17808.1, SEA17832.1 -> Mixed, incl. YjjU-like, and Thiol protease
SEA22120.1, SEA17106.1, SEA57042.1, SEA57062.1, SEA57079.1, SEA57102.1 -> Mixed, incl. Short-chain dehydrogenase/reductase, conserved site, and Polysaccharide chain length determinant N-terminal domain
SDZ76601.1, SDZ76618.1, SDZ76654.1, SEA36234.1, SEA36266.1, SEA36296.1, SEA36317.1, SEA36345.1, SEA36372.1, SEA36399.1 -> Mixed, incl. Thioredoxin-like, and Nucleoside recognition
SEA36296.1, SEA36317.1, SEA36345.1, SEA36372.1, SEA36399.1 -> Mixed, incl. Nucleoside recognition, and Peptide catabolic process
sppA, SEA00751.1, SEA00780.1, SEA19663.1, SEA19696.1, SEA19724.1, SEA19747.1, SEA19773.1, SEA19831.1, SEA57263.1, SEA58609.1, SEA58629.1, pep -> Mixed, incl. Peptidase S9, prolyl oligopeptidase, catalytic domain, and Radical SAM, alpha/beta horseshoe
sppA, SEA00751.1, SEA00780.1, SEA19831.1, SEA57263.1, pep -> Peptidase S9, prolyl oligopeptidase, catalytic domain, and Signal peptide processing
SEA19663.1, SEA19696.1, SEA19724.1, SEA19747.1, SEA19773.1 -> Radical SAM, alpha/beta horseshoe, and Protein of unknown function DUF4861
SDZ75789.1, SDZ75808.1, SDZ74298.1, SDZ74314.1, SDZ74326.1, SDZ74335.1, SDZ75771.1, SEA10015.1, SEA10041.1, SEA10068.1, SEA10097.1, SEA10130.1, SEA10158.1, SEA10186.1, SEA10213.1, SEA10258.1, SEA10285.1, SEA10312.1, SEA11682.1, SEA11715.1, SEA11741.1, SEA18796.1, SEA18821.1, farA, SEA18874.1, SEA29503.1, SEA29534.1, SEA29577.1, SEA29606.1, SEA52444.1, mexF, mtrC, SEA65188.1, SEA64964.1, SEA64988.1, SEA65006.1, SEA65040.1, SEA65059.1, SEA65074.1, SEA65093.1 -> Mixed, incl. Efflux transmembrane transporter activity, and HlyD family secretion protein
SDZ75789.1, SDZ75808.1, SDZ74298.1, SDZ74314.1, SDZ74326.1, SDZ74335.1, SDZ75771.1, SEA11682.1, SEA11715.1, SEA11741.1, SEA18796.1, SEA18821.1, farA, SEA18874.1, SEA29503.1, SEA29534.1, SEA29577.1, SEA29606.1, SEA52444.1, mexF, mtrC, SEA65188.1, SEA64964.1, SEA64988.1, SEA65006.1, SEA65040.1, SEA65059.1, SEA65074.1, SEA65093.1 -> Mixed, incl. Efflux transmembrane transporter activity, and HlyD family secretion protein
SDZ75789.1, SDZ75808.1, SDZ74298.1, SDZ74314.1, SDZ74326.1, SDZ74335.1, SDZ75771.1, SEA11682.1, SEA11715.1, SEA11741.1, SEA29503.1, SEA29534.1, SEA29577.1, SEA29606.1, SEA52444.1, mexF, mtrC, SEA65188.1 -> Mixed, incl. Efflux transmembrane transporter activity, and Biotin-lipoyl like
SEA29503.1, SEA29534.1, SEA29577.1, SEA29606.1, SEA65188.1 -> MacB-like periplasmic core domain, and Membrane fusion protein, biotin-lipoyl like domain
SEA11682.1, SEA11715.1, SEA11741.1, SEA52444.1, mexF, mtrC -> Efflux transmembrane transporter activity, and HlyD family secretion protein
SEA64988.1, SEA65006.1, SEA65040.1, SEA65059.1, SEA65074.1, SEA65093.1 -> Mixed, incl. FtsX-like permease family, and HlyD family secretion protein
rsfS, SEA15626.1, SEA15653.1, SEA53846.1, SEA53872.1, obg -> Mixed, incl. Repressor, and SpoU rRNA Methylase family
SEA10015.1, SEA10041.1, SEA10068.1, SEA10097.1, SEA10130.1, SEA10158.1, SEA10186.1, SEA10213.1, SEA10258.1, SEA10285.1, SEA10312.1 -> Mostly uncharacterized, incl. Transposase activity, and Peptidase C39 family
SEA10068.1, SEA10097.1, SEA10130.1, SEA10158.1, SEA10186.1, SEA10213.1 -> Mixed, incl. Peptidase C39 family, and NUDIX domain
SEA45538.1, SEA45560.1, SEA45580.1, SEA45603.1, SEA45623.1, SEA45648.1, SEA45659.1, SEA45682.1, SEA45709.1, SEA45737.1, SEA45754.1, SEA45777.1, SEA45825.1, SEA45848.1, SEA45871.1, SEA45895.1, SEA45918.1, SEA45965.1, SEA45992.1, SEA46016.1, SEA46040.1, SEA46061.1, SEA46083.1, SEA46104.1, SEA46133.1, SEA46155.1 -> Mostly uncharacterized, incl. Thioredoxin domain, and TPR repeat
SEA45737.1, SEA45754.1, SEA45777.1, SEA45825.1, SEA45848.1, SEA45871.1, SEA45895.1, SEA45918.1, SEA45965.1, SEA45992.1, SEA46016.1, SEA46040.1, SEA46061.1, SEA46083.1, SEA46104.1, SEA46133.1, SEA46155.1 -> Mixed, incl. Thioredoxin domain, and TPR repeat
SEA45965.1, SEA45992.1, SEA46016.1, SEA46040.1, SEA46061.1 -> Mixed, incl. Thioredoxin, and AhpC/TSA family
SEA45825.1, SEA45848.1, SEA45871.1, SEA45895.1, SEA45918.1 -> Mixed, incl. Peptidase C39 family, and HlyD family secretion protein
SEA45603.1, SEA45623.1, SEA45648.1, SEA45659.1, SEA45682.1, SEA45709.1 -> Uncharacterized
SEA10811.1, SEA10830.1, SEA10863.1, SEA10886.1, SEA10917.1, SEA10947.1, SEA10975.1, SEA10996.1, SEA11021.1, SEA11045.1, SEA11072.1, SEA11093.1, SEA11121.1, SEA11147.1, SEA11176.1, SEA11199.1, SEA11232.1, SEA11258.1 -> Mixed, incl. Peptidase C39, bacteriocin processing, and Outer membrane protein beta-barrel family
